Organism: Cucumis sativus
Source: MapMan bin assignment (MapMan store resource 536)

Genes assigned to this bin (3):
- csav3_2g030560
- csav3_3g048330
- csav3_6g004690

MapMan bin: Phytohormone action > signalling peptides > NCRP (non-cysteine-rich-peptide) category > CEP-peptide activity > CEP-peptide receptor (CEPR)
Identifier: 11.10.1.3.2
Parent bin: Phytohormone action > signalling peptides > NCRP (non-cysteine-rich-peptide) category > CEP-peptide activity
